Regulon: Tp57577_TGAC_v2_gene29065 targets
Species: Trifolium pratense
Database: PlantRegMap
Method: promoter scan with the factor's binding motif, no further support

Genes with the motif in their promoter (589):
Tp57577_TGAC_v2_gene23325, Tp57577_TGAC_v2_gene16156, Tp57577_TGAC_v2_gene11268, Tp57577_TGAC_v2_gene23633, Tp57577_TGAC_v2_gene26646, Tp57577_TGAC_v2_gene23508, Tp57577_TGAC_v2_gene3556, Tp57577_TGAC_v2_gene10856, Tp57577_TGAC_v2_gene12767, Tp57577_TGAC_v2_gene19992, Tp57577_TGAC_v2_gene31318, Tp57577_TGAC_v2_gene31037, Tp57577_TGAC_v2_gene11093, Tp57577_TGAC_v2_gene31470, Tp57577_TGAC_v2_gene32022, Tp57577_TGAC_v2_gene17740, Tp57577_TGAC_v2_gene29108, Tp57577_TGAC_v2_gene2154, Tp57577_TGAC_v2_gene30671, Tp57577_TGAC_v2_gene7391, Tp57577_TGAC_v2_gene2863, Tp57577_TGAC_v2_gene31650, Tp57577_TGAC_v2_gene22824, Tp57577_TGAC_v2_gene24021, Tp57577_TGAC_v2_gene34765,
Tp57577_TGAC_v2_gene24003, Tp57577_TGAC_v2_gene8323, Tp57577_TGAC_v2_gene27667, Tp57577_TGAC_v2_gene27942, Tp57577_TGAC_v2_gene17649, Tp57577_TGAC_v2_gene35090, Tp57577_TGAC_v2_gene16455, Tp57577_TGAC_v2_gene19297, Tp57577_TGAC_v2_gene36488, Tp57577_TGAC_v2_gene29137, Tp57577_TGAC_v2_gene25072, Tp57577_TGAC_v2_gene10365, Tp57577_TGAC_v2_gene30732, Tp57577_TGAC_v2_gene21363, Tp57577_TGAC_v2_gene26234, Tp57577_TGAC_v2_gene22954, Tp57577_TGAC_v2_gene8749, Tp57577_TGAC_v2_gene9838, Tp57577_TGAC_v2_gene10535, Tp57577_TGAC_v2_gene36561, Tp57577_TGAC_v2_gene15278, Tp57577_TGAC_v2_gene21331, Tp57577_TGAC_v2_gene10104, Tp57577_TGAC_v2_gene34552, Tp57577_TGAC_v2_gene32490,
Tp57577_TGAC_v2_gene35763, Tp57577_TGAC_v2_gene11491, Tp57577_TGAC_v2_gene19150, Tp57577_TGAC_v2_gene25259, Tp57577_TGAC_v2_gene7642, Tp57577_TGAC_v2_gene38090, Tp57577_TGAC_v2_gene13822, Tp57577_TGAC_v2_gene3839, Tp57577_TGAC_v2_gene5525, Tp57577_TGAC_v2_gene36656, Tp57577_TGAC_v2_gene37461, Tp57577_TGAC_v2_gene20678, Tp57577_TGAC_v2_gene35157, Tp57577_TGAC_v2_gene28356, Tp57577_TGAC_v2_gene4481, Tp57577_TGAC_v2_gene38823, Tp57577_TGAC_v2_gene31774, Tp57577_TGAC_v2_gene30552, Tp57577_TGAC_v2_gene25987, Tp57577_TGAC_v2_gene24518, Tp57577_TGAC_v2_gene15247, Tp57577_TGAC_v2_gene17054, Tp57577_TGAC_v2_gene19016, Tp57577_TGAC_v2_gene14089, Tp57577_TGAC_v2_gene18968,
Tp57577_TGAC_v2_gene34047, Tp57577_TGAC_v2_gene28212, Tp57577_TGAC_v2_gene30617, Tp57577_TGAC_v2_gene39560, Tp57577_TGAC_v2_gene5059, Tp57577_TGAC_v2_gene34282, Tp57577_TGAC_v2_gene18413, Tp57577_TGAC_v2_gene36096, Tp57577_TGAC_v2_gene19786, Tp57577_TGAC_v2_gene10640, Tp57577_TGAC_v2_gene5505, Tp57577_TGAC_v2_gene9179, Tp57577_TGAC_v2_gene7784, Tp57577_TGAC_v2_gene5842, Tp57577_TGAC_v2_gene35740, Tp57577_TGAC_v2_gene4160, Tp57577_TGAC_v2_gene36344, Tp57577_TGAC_v2_gene1544, Tp57577_TGAC_v2_gene14109, Tp57577_TGAC_v2_gene9603, Tp57577_TGAC_v2_gene15625, Tp57577_TGAC_v2_gene36393, Tp57577_TGAC_v2_gene8285, Tp57577_TGAC_v2_gene8182, Tp57577_TGAC_v2_gene2895,
Tp57577_TGAC_v2_gene6864, Tp57577_TGAC_v2_gene21497, Tp57577_TGAC_v2_gene12265, Tp57577_TGAC_v2_gene19589, Tp57577_TGAC_v2_gene1371, Tp57577_TGAC_v2_gene15245, Tp57577_TGAC_v2_gene34091, Tp57577_TGAC_v2_gene29999, Tp57577_TGAC_v2_gene37914, Tp57577_TGAC_v2_gene11324, Tp57577_TGAC_v2_gene6787, Tp57577_TGAC_v2_gene640, Tp57577_TGAC_v2_gene24501, Tp57577_TGAC_v2_gene29240, Tp57577_TGAC_v2_gene28168, Tp57577_TGAC_v2_gene21005, Tp57577_TGAC_v2_gene27818, Tp57577_TGAC_v2_gene30599, Tp57577_TGAC_v2_gene19927, Tp57577_TGAC_v2_gene3286, Tp57577_TGAC_v2_gene36390, Tp57577_TGAC_v2_gene12998, Tp57577_TGAC_v2_gene26457, Tp57577_TGAC_v2_gene29210, Tp57577_TGAC_v2_gene20572,
Tp57577_TGAC_v2_gene2339, Tp57577_TGAC_v2_gene30875, Tp57577_TGAC_v2_gene35110, Tp57577_TGAC_v2_gene13316, Tp57577_TGAC_v2_gene9715, Tp57577_TGAC_v2_gene4949, Tp57577_TGAC_v2_gene13492, Tp57577_TGAC_v2_gene37991, Tp57577_TGAC_v2_gene33460, Tp57577_TGAC_v2_gene19261, Tp57577_TGAC_v2_gene27954, Tp57577_TGAC_v2_gene1167, Tp57577_TGAC_v2_gene23190, Tp57577_TGAC_v2_gene28589, Tp57577_TGAC_v2_gene15710, Tp57577_TGAC_v2_gene15060, Tp57577_TGAC_v2_gene1622, Tp57577_TGAC_v2_gene29315, Tp57577_TGAC_v2_gene34617, Tp57577_TGAC_v2_gene3725, Tp57577_TGAC_v2_gene34010, Tp57577_TGAC_v2_gene18234, Tp57577_TGAC_v2_gene12165, Tp57577_TGAC_v2_gene13008, Tp57577_TGAC_v2_gene36868,
Tp57577_TGAC_v2_gene27319, Tp57577_TGAC_v2_gene14809, Tp57577_TGAC_v2_gene36845, Tp57577_TGAC_v2_gene17355, Tp57577_TGAC_v2_gene3696, Tp57577_TGAC_v2_gene31144, Tp57577_TGAC_v2_gene32868, Tp57577_TGAC_v2_gene6916, Tp57577_TGAC_v2_gene7791, Tp57577_TGAC_v2_gene8282, Tp57577_TGAC_v2_gene2593, Tp57577_TGAC_v2_gene3654, Tp57577_TGAC_v2_gene35844, Tp57577_TGAC_v2_gene39931, Tp57577_TGAC_v2_gene36209, Tp57577_TGAC_v2_gene26628, Tp57577_TGAC_v2_gene14608, Tp57577_TGAC_v2_gene40575, Tp57577_TGAC_v2_gene18865, Tp57577_TGAC_v2_gene37951, Tp57577_TGAC_v2_gene27957, Tp57577_TGAC_v2_gene13619, Tp57577_TGAC_v2_gene14885, Tp57577_TGAC_v2_gene30733, Tp57577_TGAC_v2_gene6833,
Tp57577_TGAC_v2_gene5741, Tp57577_TGAC_v2_gene1344, Tp57577_TGAC_v2_gene38032, Tp57577_TGAC_v2_gene18636, Tp57577_TGAC_v2_gene23905, Tp57577_TGAC_v2_gene35249, Tp57577_TGAC_v2_gene2358, Tp57577_TGAC_v2_gene3132, Tp57577_TGAC_v2_gene3096, Tp57577_TGAC_v2_gene10721, Tp57577_TGAC_v2_gene30272, Tp57577_TGAC_v2_gene29871, Tp57577_TGAC_v2_gene12780, Tp57577_TGAC_v2_gene10185, Tp57577_TGAC_v2_gene23662, Tp57577_TGAC_v2_gene9170, Tp57577_TGAC_v2_gene31823, Tp57577_TGAC_v2_gene39840, Tp57577_TGAC_v2_gene20956, Tp57577_TGAC_v2_gene38967, Tp57577_TGAC_v2_gene34546, Tp57577_TGAC_v2_gene31107, Tp57577_TGAC_v2_gene36428, Tp57577_TGAC_v2_gene16171, Tp57577_TGAC_v2_gene17508,
Tp57577_TGAC_v2_gene3240, Tp57577_TGAC_v2_gene31884, Tp57577_TGAC_v2_gene1645, Tp57577_TGAC_v2_gene37547, Tp57577_TGAC_v2_gene28284, Tp57577_TGAC_v2_gene37777, Tp57577_TGAC_v2_gene22276, Tp57577_TGAC_v2_gene29887, Tp57577_TGAC_v2_gene10421, Tp57577_TGAC_v2_gene36258, Tp57577_TGAC_v2_gene26381, Tp57577_TGAC_v2_gene19520, Tp57577_TGAC_v2_gene13910, Tp57577_TGAC_v2_gene20657, Tp57577_TGAC_v2_gene28201, Tp57577_TGAC_v2_gene16681, Tp57577_TGAC_v2_gene7798, Tp57577_TGAC_v2_gene38099, Tp57577_TGAC_v2_gene17098, Tp57577_TGAC_v2_gene272, Tp57577_TGAC_v2_gene25038, Tp57577_TGAC_v2_gene21530, Tp57577_TGAC_v2_gene3664, Tp57577_TGAC_v2_gene1509, Tp57577_TGAC_v2_gene14467,
Tp57577_TGAC_v2_gene11162, Tp57577_TGAC_v2_gene27260, Tp57577_TGAC_v2_gene19236, Tp57577_TGAC_v2_gene38578, Tp57577_TGAC_v2_gene5398, Tp57577_TGAC_v2_gene38801, Tp57577_TGAC_v2_gene6259, Tp57577_TGAC_v2_gene35544, Tp57577_TGAC_v2_gene27396, Tp57577_TGAC_v2_gene5549, Tp57577_TGAC_v2_gene32722, Tp57577_TGAC_v2_gene25375, Tp57577_TGAC_v2_gene11869, Tp57577_TGAC_v2_gene4223, Tp57577_TGAC_v2_gene8402, Tp57577_TGAC_v2_gene17513, Tp57577_TGAC_v2_gene23450, Tp57577_TGAC_v2_gene8611, Tp57577_TGAC_v2_gene36926, Tp57577_TGAC_v2_gene5209, Tp57577_TGAC_v2_gene37018, Tp57577_TGAC_v2_gene27900, Tp57577_TGAC_v2_gene15765, Tp57577_TGAC_v2_gene14272, Tp57577_TGAC_v2_gene5517,
Tp57577_TGAC_v2_gene30070, Tp57577_TGAC_v2_gene35563, Tp57577_TGAC_v2_gene19455, Tp57577_TGAC_v2_gene21247, Tp57577_TGAC_v2_gene8087, Tp57577_TGAC_v2_gene34732, Tp57577_TGAC_v2_gene1103, Tp57577_TGAC_v2_gene23590, Tp57577_TGAC_v2_gene22462, Tp57577_TGAC_v2_gene5973, Tp57577_TGAC_v2_gene17279, Tp57577_TGAC_v2_gene5139, Tp57577_TGAC_v2_gene36890, Tp57577_TGAC_v2_gene20553, Tp57577_TGAC_v2_gene10371, Tp57577_TGAC_v2_gene37219, Tp57577_TGAC_v2_gene26468, Tp57577_TGAC_v2_gene2704, Tp57577_TGAC_v2_gene4750, Tp57577_TGAC_v2_gene35231, Tp57577_TGAC_v2_gene40471, Tp57577_TGAC_v2_gene32045, Tp57577_TGAC_v2_gene24150, Tp57577_TGAC_v2_gene14896, Tp57577_TGAC_v2_gene3300,
Tp57577_TGAC_v2_gene22141, Tp57577_TGAC_v2_gene18386, Tp57577_TGAC_v2_gene16667, Tp57577_TGAC_v2_gene28553, Tp57577_TGAC_v2_gene19467, Tp57577_TGAC_v2_gene2175, Tp57577_TGAC_v2_gene19805, Tp57577_TGAC_v2_gene38551, Tp57577_TGAC_v2_gene32305, Tp57577_TGAC_v2_gene3756, Tp57577_TGAC_v2_gene36971, Tp57577_TGAC_v2_gene36418, Tp57577_TGAC_v2_gene34265, Tp57577_TGAC_v2_gene33608, Tp57577_TGAC_v2_gene32284, Tp57577_TGAC_v2_gene5736, Tp57577_TGAC_v2_gene19854, Tp57577_TGAC_v2_gene27081, Tp57577_TGAC_v2_gene23883, Tp57577_TGAC_v2_gene22542, Tp57577_TGAC_v2_gene36385, Tp57577_TGAC_v2_gene29702, Tp57577_TGAC_v2_gene14857, Tp57577_TGAC_v2_gene30643, Tp57577_TGAC_v2_gene1204,
Tp57577_TGAC_v2_gene1212, Tp57577_TGAC_v2_gene17000, Tp57577_TGAC_v2_gene13415, Tp57577_TGAC_v2_gene1648, Tp57577_TGAC_v2_gene25492, Tp57577_TGAC_v2_gene19569, Tp57577_TGAC_v2_gene748, Tp57577_TGAC_v2_gene27430, Tp57577_TGAC_v2_gene10476, Tp57577_TGAC_v2_gene35511, Tp57577_TGAC_v2_gene24938, Tp57577_TGAC_v2_gene12369, Tp57577_TGAC_v2_gene2094, Tp57577_TGAC_v2_gene2109, Tp57577_TGAC_v2_gene6755, Tp57577_TGAC_v2_gene1696, Tp57577_TGAC_v2_gene13343, Tp57577_TGAC_v2_gene8097, Tp57577_TGAC_v2_gene30259, Tp57577_TGAC_v2_gene13113, Tp57577_TGAC_v2_gene17285, Tp57577_TGAC_v2_gene20866, Tp57577_TGAC_v2_gene3625, Tp57577_TGAC_v2_gene20281, Tp57577_TGAC_v2_gene5648,
Tp57577_TGAC_v2_gene20046, Tp57577_TGAC_v2_gene3391, Tp57577_TGAC_v2_gene40353, Tp57577_TGAC_v2_gene18672, Tp57577_TGAC_v2_gene18077, Tp57577_TGAC_v2_gene13083, Tp57577_TGAC_v2_gene7151, Tp57577_TGAC_v2_gene14241, Tp57577_TGAC_v2_gene33506, Tp57577_TGAC_v2_gene29382, Tp57577_TGAC_v2_gene4862, Tp57577_TGAC_v2_gene18577, Tp57577_TGAC_v2_gene2345, Tp57577_TGAC_v2_gene10674, Tp57577_TGAC_v2_gene27299, Tp57577_TGAC_v2_gene39873, Tp57577_TGAC_v2_gene11602, Tp57577_TGAC_v2_gene40440, Tp57577_TGAC_v2_gene22073, Tp57577_TGAC_v2_gene20341, Tp57577_TGAC_v2_gene12276, Tp57577_TGAC_v2_gene30687, Tp57577_TGAC_v2_gene17365, Tp57577_TGAC_v2_gene28235, Tp57577_TGAC_v2_gene6458,
Tp57577_TGAC_v2_gene14330, Tp57577_TGAC_v2_gene12145, Tp57577_TGAC_v2_gene32164, Tp57577_TGAC_v2_gene21402, Tp57577_TGAC_v2_gene18703, Tp57577_TGAC_v2_gene18815, Tp57577_TGAC_v2_gene9558, Tp57577_TGAC_v2_gene26921, Tp57577_TGAC_v2_gene10764, Tp57577_TGAC_v2_gene29105, Tp57577_TGAC_v2_gene32567, Tp57577_TGAC_v2_gene8626, Tp57577_TGAC_v2_gene34705, Tp57577_TGAC_v2_gene32744, Tp57577_TGAC_v2_gene24612, Tp57577_TGAC_v2_gene12129, Tp57577_TGAC_v2_gene10676, Tp57577_TGAC_v2_gene2683, Tp57577_TGAC_v2_gene17907, Tp57577_TGAC_v2_gene23224, Tp57577_TGAC_v2_gene11646, Tp57577_TGAC_v2_gene8937, Tp57577_TGAC_v2_gene27264, Tp57577_TGAC_v2_gene20278, Tp57577_TGAC_v2_gene17952,
Tp57577_TGAC_v2_gene24301, Tp57577_TGAC_v2_gene37638, Tp57577_TGAC_v2_gene25280, Tp57577_TGAC_v2_gene38797, Tp57577_TGAC_v2_gene8542, Tp57577_TGAC_v2_gene735, Tp57577_TGAC_v2_gene26500, Tp57577_TGAC_v2_gene32401, Tp57577_TGAC_v2_gene30567, Tp57577_TGAC_v2_gene37470, Tp57577_TGAC_v2_gene40865, Tp57577_TGAC_v2_gene20684, Tp57577_TGAC_v2_gene40749, Tp57577_TGAC_v2_gene34178, Tp57577_TGAC_v2_gene18491, Tp57577_TGAC_v2_gene14151, Tp57577_TGAC_v2_gene19451, Tp57577_TGAC_v2_gene16980, Tp57577_TGAC_v2_gene10110, Tp57577_TGAC_v2_gene33713, Tp57577_TGAC_v2_gene2716, Tp57577_TGAC_v2_gene32654, Tp57577_TGAC_v2_gene12444, Tp57577_TGAC_v2_gene18067, Tp57577_TGAC_v2_gene6054,
Tp57577_TGAC_v2_gene12025, Tp57577_TGAC_v2_gene2021, Tp57577_TGAC_v2_gene39399, Tp57577_TGAC_v2_gene8070, Tp57577_TGAC_v2_gene13774, Tp57577_TGAC_v2_gene9134, Tp57577_TGAC_v2_gene19925, Tp57577_TGAC_v2_gene105, Tp57577_TGAC_v2_gene31041, Tp57577_TGAC_v2_gene10072, Tp57577_TGAC_v2_gene32317, Tp57577_TGAC_v2_gene5263, Tp57577_TGAC_v2_gene23391, Tp57577_TGAC_v2_gene12473, Tp57577_TGAC_v2_gene24286, Tp57577_TGAC_v2_gene17117, Tp57577_TGAC_v2_gene11153, Tp57577_TGAC_v2_gene3922, Tp57577_TGAC_v2_gene8706, Tp57577_TGAC_v2_gene5148, Tp57577_TGAC_v2_gene39494, Tp57577_TGAC_v2_gene768, Tp57577_TGAC_v2_gene9983, Tp57577_TGAC_v2_gene16213, Tp57577_TGAC_v2_gene1627,
Tp57577_TGAC_v2_gene15604, Tp57577_TGAC_v2_gene23265, Tp57577_TGAC_v2_gene38273, Tp57577_TGAC_v2_gene32921, Tp57577_TGAC_v2_gene15580, Tp57577_TGAC_v2_gene11684, Tp57577_TGAC_v2_gene28847, Tp57577_TGAC_v2_gene673, Tp57577_TGAC_v2_gene3603, Tp57577_TGAC_v2_gene4213, Tp57577_TGAC_v2_gene30521, Tp57577_TGAC_v2_gene37494, Tp57577_TGAC_v2_gene16794, Tp57577_TGAC_v2_gene2720, Tp57577_TGAC_v2_gene2369, Tp57577_TGAC_v2_gene18646, Tp57577_TGAC_v2_gene15542, Tp57577_TGAC_v2_gene37035, Tp57577_TGAC_v2_gene12964, Tp57577_TGAC_v2_gene16407, Tp57577_TGAC_v2_gene4994, Tp57577_TGAC_v2_gene37314, Tp57577_TGAC_v2_gene28556, Tp57577_TGAC_v2_gene16438, Tp57577_TGAC_v2_gene38782,
Tp57577_TGAC_v2_gene6551, Tp57577_TGAC_v2_gene26822, Tp57577_TGAC_v2_gene31640, Tp57577_TGAC_v2_gene20476, Tp57577_TGAC_v2_gene34587, Tp57577_TGAC_v2_gene3488, Tp57577_TGAC_v2_gene1263, Tp57577_TGAC_v2_gene26273, Tp57577_TGAC_v2_gene19952, Tp57577_TGAC_v2_gene32689, Tp57577_TGAC_v2_gene12311, Tp57577_TGAC_v2_gene26797, Tp57577_TGAC_v2_gene38025, Tp57577_TGAC_v2_gene17002, Tp57577_TGAC_v2_gene37830, Tp57577_TGAC_v2_gene6149, Tp57577_TGAC_v2_gene38341, Tp57577_TGAC_v2_gene16025, Tp57577_TGAC_v2_gene19608, Tp57577_TGAC_v2_gene34004, Tp57577_TGAC_v2_gene33062, Tp57577_TGAC_v2_gene37796, Tp57577_TGAC_v2_gene6752, Tp57577_TGAC_v2_gene29051, Tp57577_TGAC_v2_gene2610,
Tp57577_TGAC_v2_gene3716, Tp57577_TGAC_v2_gene38280, Tp57577_TGAC_v2_gene30082, Tp57577_TGAC_v2_gene34549, Tp57577_TGAC_v2_gene1373, Tp57577_TGAC_v2_gene22820, Tp57577_TGAC_v2_gene28302, Tp57577_TGAC_v2_gene34838, Tp57577_TGAC_v2_gene8263, Tp57577_TGAC_v2_gene24331, Tp57577_TGAC_v2_gene25317, Tp57577_TGAC_v2_gene8815, Tp57577_TGAC_v2_gene23467, Tp57577_TGAC_v2_gene31765, Tp57577_TGAC_v2_gene1856, Tp57577_TGAC_v2_gene33523, Tp57577_TGAC_v2_gene12136, Tp57577_TGAC_v2_gene32041, Tp57577_TGAC_v2_gene1256, Tp57577_TGAC_v2_gene4167, Tp57577_TGAC_v2_gene6058, Tp57577_TGAC_v2_gene7481, Tp57577_TGAC_v2_gene19380, Tp57577_TGAC_v2_gene30864, Tp57577_TGAC_v2_gene32843,
Tp57577_TGAC_v2_gene18236, Tp57577_TGAC_v2_gene29263, Tp57577_TGAC_v2_gene18073, Tp57577_TGAC_v2_gene10668, Tp57577_TGAC_v2_gene40445, Tp57577_TGAC_v2_gene38166, Tp57577_TGAC_v2_gene28051, Tp57577_TGAC_v2_gene31118, Tp57577_TGAC_v2_gene12878, Tp57577_TGAC_v2_gene1692, Tp57577_TGAC_v2_gene15014, Tp57577_TGAC_v2_gene19724, Tp57577_TGAC_v2_gene40266, Tp57577_TGAC_v2_gene2523, Tp57577_TGAC_v2_gene25287, Tp57577_TGAC_v2_gene4309, Tp57577_TGAC_v2_gene31626, Tp57577_TGAC_v2_gene32172, Tp57577_TGAC_v2_gene4896, Tp57577_TGAC_v2_gene27147, Tp57577_TGAC_v2_gene32835, Tp57577_TGAC_v2_gene7397, Tp57577_TGAC_v2_gene35860, Tp57577_TGAC_v2_gene14314, Tp57577_TGAC_v2_gene24305,
Tp57577_TGAC_v2_gene7210, Tp57577_TGAC_v2_gene30151, Tp57577_TGAC_v2_gene17286, Tp57577_TGAC_v2_gene13878, Tp57577_TGAC_v2_gene17100, Tp57577_TGAC_v2_gene7505, Tp57577_TGAC_v2_gene25698, Tp57577_TGAC_v2_gene611, Tp57577_TGAC_v2_gene14461, Tp57577_TGAC_v2_gene17177, Tp57577_TGAC_v2_gene36659, Tp57577_TGAC_v2_gene29384, Tp57577_TGAC_v2_gene35490, Tp57577_TGAC_v2_gene27902, Tp57577_TGAC_v2_gene38676, Tp57577_TGAC_v2_gene11416, Tp57577_TGAC_v2_gene4467, Tp57577_TGAC_v2_gene37533, Tp57577_TGAC_v2_gene11804, Tp57577_TGAC_v2_gene29151, Tp57577_TGAC_v2_gene10408, Tp57577_TGAC_v2_gene11347, Tp57577_TGAC_v2_gene36608, Tp57577_TGAC_v2_gene5037, Tp57577_TGAC_v2_gene15110,
Tp57577_TGAC_v2_gene8980, Tp57577_TGAC_v2_gene22984, Tp57577_TGAC_v2_gene21812, Tp57577_TGAC_v2_gene27103, Tp57577_TGAC_v2_gene19545, Tp57577_TGAC_v2_gene32584, Tp57577_TGAC_v2_gene23896, Tp57577_TGAC_v2_gene29740, Tp57577_TGAC_v2_gene1330, Tp57577_TGAC_v2_gene13953, Tp57577_TGAC_v2_gene27879, Tp57577_TGAC_v2_gene32715, Tp57577_TGAC_v2_gene29260, Tp57577_TGAC_v2_gene30625, Tp57577_TGAC_v2_gene22789, Tp57577_TGAC_v2_gene10998, Tp57577_TGAC_v2_gene13296, Tp57577_TGAC_v2_gene6016, Tp57577_TGAC_v2_gene20149, Tp57577_TGAC_v2_gene15546, Tp57577_TGAC_v2_gene9224, Tp57577_TGAC_v2_gene15173, Tp57577_TGAC_v2_gene13061, Tp57577_TGAC_v2_gene35096, Tp57577_TGAC_v2_gene40682,
Tp57577_TGAC_v2_gene38767, Tp57577_TGAC_v2_gene13351, Tp57577_TGAC_v2_gene14589, Tp57577_TGAC_v2_gene19432, Tp57577_TGAC_v2_gene7409, Tp57577_TGAC_v2_gene10313, Tp57577_TGAC_v2_gene14336, Tp57577_TGAC_v2_gene8911, Tp57577_TGAC_v2_gene18998, Tp57577_TGAC_v2_gene22221, Tp57577_TGAC_v2_gene26391, Tp57577_TGAC_v2_gene8704, Tp57577_TGAC_v2_gene1279, Tp57577_TGAC_v2_gene14791
